L-citrulline degradation

Organism: Zea mays CML69
Source: MaizeGDB_E2P2_CML69 E2P2 pathway table (computationally predicted pathway/genome database)

Reaction steps:
1. H+ + L-citrulline + phosphate <=> L-ornithine + carbamoyl phosphate (EC 2.1.3.3; ORNCARBAMTRANSFER-RXN)
   enzyme: ornithine carbamoyltransferase, encoded by Zm00020ab108620, Zm00020ab108630, Zm00020ab127080, Zm00020ab176060, Zm00020ab176070, Zm00020ab190510, Zm00020ab227650, Zm00020ab227660, Zm00020ab255370, Zm00020ab259040, Zm00020ab259050, Zm00020ab365330, Zm00020ab409380, Zm00020ab425950
2. carbamoyl phosphate + ADP <=> carbamate + ATP (EC 2.7.2; RXN-14196)
   no enzyme is linked to this step in the database
3. carbamate + 2 H+ => CO2 + ammonium (EC 4.2.1.104; RXN0-5222; spontaneous)

Genes (14): Zm00020ab108620, Zm00020ab108630, Zm00020ab127080, Zm00020ab176060, Zm00020ab176070, Zm00020ab190510, Zm00020ab227650, Zm00020ab227660, Zm00020ab255370, Zm00020ab259040, Zm00020ab259050, Zm00020ab365330, Zm00020ab409380, Zm00020ab425950

Identifier: CITRULLINE-DEG-PWY
Pathway class: Other Amino Acid Degradation
Evidence in the reference record: computational

Summary (from the reference record of this pathway):
General background: The citrulline degradation pathway is widely distributed among prokaryotic organisms but occurs also in eukaryotic organisms, often associated with the degradation of arginine into citrulline (e.g. arginine degradation VI (arginase 2 pathway)). About the pathway: The enzymes of this pathway, as well as arginine deiminase, have also been found in Arabidopsis thaliana, and it was shown that Arabidopsis chloroplasts can metabolize arginine and citrulline all the way to CO2. However, since Arabidopsis rarely encounters exogenous citrulline, it is thought that in this organism the pathway may serve as a means for extracting nitrogen from endogenous sources [PMID 8278506]. Organisms that employ this pathway use the enzyme ornithine carbamoyltransferase to convert L-citrulline to L-ornithine and carbamoyl-phosphate. The latter is then broken into ammonia and CO2 in an ATP-forming reaction, catalyzed by the enzyme carbamate kinase. The ornithine carbamoyltransferase (OTC) has been identified from a T-DNA-tagged mutant of Arabidopsis and has been shown to be encoded by a gene that overlaps with another, unrelated gene (AUL1), one of the rare cases of gene convergence observed in Arabidopsis [PMID 10561504]. Ornithine carbamoyltransferase has also been cloned from other plant sources such as Pisum sativum [PMID 8914525] and Canavalia lineata [PMID 10987149] [PMID 11575720].
